# Carbon fixation pathways in prokaryotes - Pseudomonas agarici
KEGG pathway pagb00720
Organism: Pseudomonas agarici (Prokaryotes > Bacteria > other Gammaproteobacteria > Pseudomonas)
The steps and any description are KEGG's general ones. This genome's genes are matched to them by orthology.
Only part of this genome's gene assignments is listed here.
Class: Metabolism > Energy metabolism

Reactions:
* Succinate <=> Fumarate. Quinone + Succinate <=> Hydroquinone + Fumarate (R02164, EC 1.3.5.1). Catalysed by succinate dehydrogenase flavoprotein subunit: sdhA (AWM79_17905); succinate dehydrogenase iron-sulfur subunit: sdhB (AWM79_17900).
* Acetoacetyl-CoA => Acetyl-CoA. 2 Acetyl-CoA <=> CoA + Acetoacetyl-CoA (R00238, EC 2.3.1.9). Catalysed by acetyl-CoA C-acetyltransferase: AWM79_05275, AWM79_19135.
* Pyruvate => Phosphoenolpyruvate. ATP + Pyruvate + H2O <=> AMP + Phosphoenolpyruvate + Orthophosphate (R00199, EC 2.7.9.2). Catalysed by pyruvate, water dikinase: AWM79_23180.
* Succinate => Succinyl-CoA. ATP + Succinate + CoA <=> ADP + Orthophosphate + Succinyl-CoA (R00405, EC 6.2.1.5). Catalysed by succinyl-CoA synthetase beta subunit: sucC (AWM79_17880).
* Isocitrate => cis-Aconitate. Isocitrate <=> cis-Aconitate + H2O (R01900, EC 4.2.1.3). Catalysed by aconitate hydratase 2 / 2-methylisocitrate dehydratase: AWM79_22225.
* cis-Aconitate => Citrate. Citrate <=> cis-Aconitate + H2O (R01325, EC 4.2.1.3). Catalysed by aconitate hydratase 2 / 2-methylisocitrate dehydratase: AWM79_22225.
* Acetate => Acetyl-CoA. ATP + Acetate + CoA <=> AMP + Diphosphate + Acetyl-CoA (R00235, EC 6.2.1.1). Catalysed by acetyl-CoA synthetase: AWM79_09130, AWM79_18345.
